Pathway: Carotenoid biosynthesis - Sphingobacterium zhuxiongii
KEGG pathway sphe00906
Organism: Sphingobacterium zhuxiongii (Prokaryotes > Bacteria > Bacteroidota > Sphingobacterium)
The steps and any description are KEGG's general ones. This genome's genes are matched to them by orthology.
Class: Metabolism > Metabolism of terpenoids and polyketides

Lycopene biosynthesis, geranylgeranyl-PP => lycopene (module M00097, complete in this genome)
1) Geranylgeranyl diphosphate => Prephytoene diphosphate. 2 Geranylgeranyl diphosphate <=> Diphosphate + Prephytoene diphosphate (R02065, EC 2.5.1.32). Catalysed by 15-cis-phytoene synthase: GFH32_11670.
2) Prephytoene diphosphate => 15-cis-Phytoene. Prephytoene diphosphate <=> Diphosphate + 15-cis-Phytoene (R04218, EC 2.5.1.32). Catalysed by 15-cis-phytoene synthase: GFH32_11670.
3) 15-cis-Phytoene => 15,9'-dicis-Phytofluene. Reaction R09653. No gene is listed for this step.
4) 15,9'-dicis-Phytofluene => 9,15,9'-tricis-zeta-Carotene. Reaction R09654. No gene is listed for this step.
5) 9,15,9'-tricis-zeta-Carotene => 9,9'-dicis-zeta-Carotene. Reaction R09655. No gene is listed for this step.
6) 9,9'-dicis-zeta-Carotene => 7,9,9'-tricis-Neurosporene. Reaction R09656. No gene is listed for this step.
7) 7,9,9'-tricis-Neurosporene => 7,9,7',9'-tetracis-Lycopene. Reaction R09658. No gene is listed for this step.
8) 7,9,7',9'-tetracis-Lycopene => Lycopene. Reaction R07512. No gene is listed for this step.
9) From the product of step 2: 15-cis-Phytoene => all-trans-Phytofluene. 15-cis-Phytoene + Acceptor <=> all-trans-Phytofluene + Reduced acceptor (R09692, EC 1.3.99.28, 1.3.99.29, 1.3.99.31). Catalysed by phytoene desaturase: crtI (GFH32_11665).
10) all-trans-Phytofluene => all-trans-zeta-Carotene. all-trans-Phytofluene + Acceptor <=> all-trans-zeta-Carotene + Reduced acceptor (R04787, EC 1.3.99.28, 1.3.99.29, 1.3.99.31). Catalysed by phytoene desaturase: crtI.
11) all-trans-zeta-Carotene => all-trans-Neurosporene. all-trans-zeta-Carotene + Reduced acceptor + Oxygen <=> all-trans-Neurosporene + 2 H2O + Acceptor (R04798, EC 1.3.99.26, 1.3.99.28, 1.3.99.31). Catalysed by phytoene desaturase: crtI.
12) all-trans-Neurosporene => Lycopene. all-trans-Neurosporene + Reduced acceptor + Oxygen <=> Lycopene + Acceptor + 2 H2O (R04800, EC 1.3.99.26, 1.3.99.31). Catalysed by phytoene desaturase: crtI.

Zeaxanthin biosynthesis, lycopene => beta-carotene => zeaxanthin (module M01045, partly present)
1) Lycopene => gamma-Carotene. Reaction R05341. No gene is listed for this step.
2) gamma-Carotene => beta-Carotene. Reaction R03824. No gene is listed for this step.
3) beta-Carotene => beta-Cryptoxanthin. beta-Carotene + 2 Reduced ferredoxin + H+ + Oxygen <=> beta-Cryptoxanthin + 2 Oxidized ferredoxin + H2O (R07558, EC 1.14.15.24). Catalysed by beta-carotene 3-hydroxylase: GFH32_11680.
4) beta-Cryptoxanthin => Zeaxanthin. beta-Cryptoxanthin + 2 Reduced ferredoxin + H+ + Oxygen <=> Zeaxanthin + 2 Oxidized ferredoxin + H2O (R07559, EC 1.14.15.24). Catalysed by beta-carotene 3-hydroxylase: GFH32_11680.

Further reactions
* alpha-Carotene => Zeinoxanthin. alpha-Carotene + 2 Reduced ferredoxin + H+ + Oxygen <=> Zeinoxanthin + 2 Oxidized ferredoxin + H2O (R07530, EC 1.14.15.24). Catalysed by beta-carotene 3-hydroxylase: GFH32_11680.
* Canthaxanthin => Phoenicoxanthin. Canthaxanthin + 2 Reduced ferredoxin + H+ + Oxygen <=> Phoenicoxanthin + 2 Oxidized ferredoxin + H2O (R07568, EC 1.14.15.24). Catalysed by beta-carotene 3-hydroxylase: GFH32_11680.
* Phoenicoxanthin => Astaxanthin. Phoenicoxanthin + 2 Reduced ferredoxin + H+ + Oxygen <=> Astaxanthin + 2 Oxidized ferredoxin + H2O (R07572, EC 1.14.15.24). Catalysed by beta-carotene 3-hydroxylase: GFH32_11680.
* Prephytoene diphosphate => 15-cis-Phytoene. Prephytoene diphosphate <=> all-trans-Phytoene + Diphosphate (R07270, EC 2.5.1.32). Catalysed by 15-cis-phytoene synthase: GFH32_11670.
* alpha-Cryptoxanthin => Lutein. alpha-Cryptoxanthin + 2 Reduced ferredoxin + H+ + Oxygen <=> Lutein + 2 Oxidized ferredoxin + H2O (R07851, EC 1.14.15.24). Catalysed by beta-carotene 3-hydroxylase: GFH32_11680.
* Echinenone => 3'-Hydroxyechinenone. Echinenone + 2 Reduced ferredoxin + H+ + Oxygen <=> 3'-Hydroxyechinenone + 2 Oxidized ferredoxin + H2O (R07561, EC 1.14.15.24). Catalysed by beta-carotene 3-hydroxylase: GFH32_11680.
* 3'-Hydroxyechinenone => Adonixanthin. 3'-Hydroxyechinenone + 2 Reduced ferredoxin + H+ + Oxygen <=> Adonixanthin + 2 Oxidized ferredoxin + H2O (R07569, EC 1.14.15.24). Catalysed by beta-carotene 3-hydroxylase: GFH32_11680.
* Echinenone => 3-Hydroxyechinenone. Echinenone + 2 Reduced ferredoxin + H+ + Oxygen <=> 3-Hydroxyechinenone + 2 Oxidized ferredoxin + H2O (R07562, EC 1.14.15.24). Catalysed by beta-carotene 3-hydroxylase: GFH32_11680.
* 3-Hydroxyechinenone => Adonixanthin. 3-Hydroxyechinenone + 2 Reduced ferredoxin + H+ + Oxygen <=> Adonixanthin + 2 Oxidized ferredoxin + H2O (R07570, EC 1.14.15.24). Catalysed by beta-carotene 3-hydroxylase: GFH32_11680.

Compounds on the reference map, across all species
Geranylgeranyl diphosphate; trans,trans-Farnesyl diphosphate; beta-Carotene; Prephytoene diphosphate; Presqualene diphosphate; all-trans-Phytoene; all-trans-Phytofluene; 15-cis-Phytoene; all-trans-zeta-Carotene; all-trans-Neurosporene; Lycopene; alpha-Carotene; beta-Zeacarotene; gamma-Carotene; Abscisate; Zeaxanthin; Antheraxanthin; Astaxanthin; Canthaxanthin; Capsanthin; Capsorubin; delta-Carotene; Zeinoxanthin; beta-Cryptoxanthin; Echinenone; Lutein; Neoxanthin; Neurosporaxanthin; Torulene; Violaxanthin; Strigol; Phaseic acid; 9'-cis-Neoxanthin; 9-cis-Violaxanthin; Xanthoxin; Xanthoxic acid; Abscisic aldehyde; Abscisic alcohol; 8'-Hydroxyabscisate; 9,9'-dicis-zeta-Carotene; 7,9,7',9'-tetracis-Lycopene; 1'-Hydroxy-gamma-carotene; 1'-Hydroxytorulene; 1'-Hydroxy-gamma-carotene glucoside; 1'-Hydroxy-gamma-carotene glucoside ester; 3,4-Dehydrolycopene; 3,4-Dehydrorhodopin; Anhydrorhodovibrin; Rhodovibrin; Hydroxyspirilloxanthin; Spirilloxanthin; 2-Ketospirilloxanthin; 2,2'-Diketospirilloxanthin; 3,4-Dihydroanhydrorhodovibrin; 3',4'-Dihydrorhodovibrin; 3,4,3',4'-Tetrahydrospirilloxanthin; Chloroxanthin; 3,4-Dihydrospheroidene; Demethylspheroidene; Spheroidene; Hydroxyspheroidene; Spheroidenone; Hydroxyspheroidenone; Chlorobactene; Hydroxychlorobactene; Hydroxychlorobactene glucoside; Hydroxychlorobactene glucoside ester; (2'S)-Deoxymyxol 2'-(2,4-di-O-methyl-alpha-L-fucoside); (3R,2'S)-Myxol 2'-(2,4-di-O-methyl-alpha-L-fucoside); (2'S)-Deoxymyxol 2'-alpha-L-fucoside; (3R,2'S)-Myxol 2'-alpha-L-fucoside; (3S,2'S)-4-Ketomyxol 2'-alpha-L-fucoside; Isorenieratene; 3'-Hydroxyechinenone; 3-Hydroxyechinenone; Phoenicoxanthin; Adonixanthin; Zeaxanthin diglucoside; Abscisic acid glucose ester; Dihydrophaseic acid; alpha-Cryptoxanthin; Thermocryptoxanthin; Thermozeaxanthin; Thermobiszeaxanthin; 4,4'-Diapophytoene; 4,4'-Diaponeurosporene; 4,4'-Diaponeurosporenic acid; Glucosyl-4,4'-diaponeurosporenoate; Staphyloxanthin; Rhodopinal; Rhodopinal glucoside; (2S,2'S)-Oscillol; (2S,2'S)-Oscillol 2,2'-di(alpha-L-fucoside); epsilon-Carotene; R.g.-Keto I; R.g.-Keto III; Thiothece-474; Okenone; Caloxanthin; Nostoxanthin; 7,8-Dihydro-beta-carotene; beta-Isorenieratene; Astaxanthin diester; Strigolactone ABC-rings; 5-Deoxystrigol; 7,9,9'-tricis-Neurosporene; 9,15,9'-tricis-zeta-Carotene; 15,9'-dicis-Phytofluene; 1-Hydroxy-1,2-dihydrolycopene; 4,4'-Diapolycopene; 4,4'-Diapolycopenedial; 4'-Apo-beta,psi-caroten-4'-al; 9-cis-beta-Carotene; 9-cis-10'-Apo-beta-carotenal; Carlactone; 4,4'-Diapolycopene-4,4'-dioate; Dihydroisopentenyldehydrorhodopin; Isopentenyldehydrorhodopin; Dihydrobisanhydrobacterioruberin; 1'-Hydroxy-1',2'-dihydro-beta,psi-caroten-4'-one; Bisanhydrobacterioruberin; Monoanhydrobacterioruberin; Bacterioruberin

Modules complete in this genome
* Lycopene biosynthesis, geranylgeranyl-PP => lycopene (M00097)

Related pathways
* Terpenoid backbone biosynthesis
